Organism: Cucumis sativus
Source: MapMan bin assignment (MapMan store resource 536)

Genes assigned to this bin (6):
csav3_2g001390, csav3_2g002090, csav3_2g012700, csav3_3g012010, csav3_3g022090, csav3_3g043690

MapMan bin: Protein modification > phosphorylation > CK protein kinase superfamily > protein kinase (CKL)
Identifier: 18.4.4.1
Parent bin: Protein modification > phosphorylation > CK protein kinase superfamily
